# Lipid metabolism > sphingolipid biosynthesis > sphingoid long-chain base kinase

Organism: Secale cereale
Source: MapMan bin assignment (PLAZA 5.0)

Genes assigned to this bin (5):
- GWHGASIY002238
- GWHGASIY010191
- GWHGASIY010192
- GWHGASIY010196
- GWHGASIY039403

Identifier: 5.4.8
Parent bin: Lipid metabolism > sphingolipid biosynthesis
